1987584.7 (emmamglass/ProbioticsAndWomensHealth): Lysine degradation
Organism: Shewanella carassii
4 reactions and 6 genes.
The model file names no subsystems; reactions are grouped by the subsystem or pathway that their identifiers have in BiGG, VMH, KEGG or MetaCyc, so a group may be only a fragment of its pathway.
The model names genes by KEGG entries, such as salg:BS332_12770. These are probably homologs, not this organism's own genes.

reaction | equation | compartment | EC | gene rule | PMID
glutarate-semialdehyde:NAD+ oxidoreductase | NAD + 5-Oxopentanoate + H2O <-> Glutarate + NADH + 2 H+ | cytosol | 1.2.1.20 | salg:BS332_12770 or ecle:ECNIH2_24840 | -
L-Lysine 2,3-aminomutase | L-Lysine <-> L-beta-Lysine | cytosol | 5.4.3.2 | salg:BS332_13370 or deh:cbdbA219 | -
Crotonyl-Coa Reductase (Nad+) | NAD + Butyryl-CoA <-> NADH + H+ + Crotonyl-CoA | cytosol | 1.3.1.44, 1.3.8.1 | salg:BS332_20660 | -
L-lysine 6-monooxygenase (NADPH) | NADPH + O2 + L-Lysine -> N6-Hydroxy-L-lysine + H2O + NADP | cytosol | 1.14.13.59 | salg:BS332_15730 | -

Genes: salg:BS332_12770, ecle:ECNIH2_24840, salg:BS332_13370, deh:cbdbA219, salg:BS332_20660, salg:BS332_15730